anditomin biosynthesis in Penicillium freii
Subsystem of Pfreii (Penicillium-GEMs), a genome-scale metabolic model of Penicillium freii. It holds 5 reactions and 8 genes.
The model file names no subsystems; reactions are grouped by the subsystem or pathway that their identifiers have in BiGG, VMH, KEGG or MetaCyc, so a group may be only a fragment of its pathway.

reaction | equation | compartment | EC | gene rule | PMID
RXN-16087: no name ENZRXN-23358 | andiconin + NADPH + oxygen (OXYGEN-MOLECULE_CCO-CYTOSOL) + H+ (PROTON_CCO-CYTOSOL) => andilesin D + NADP+ + H2O | several | - | KUM57844.1 or KUM64953.1 | -
RXN-16092: no name ENZRXN-23367 | andilesin B + a reduced electron acceptor => an oxidized electron acceptor + andilesin C | several | - | KUM56970.1 or KUM59974.1 | -
RXN-16073: no name ENZRXN-23347 | a reduced electron acceptor + oxygen (OXYGEN-MOLECULE_CCO-CYTOSOL) + 3,5-dimethylorsellinate => an oxidized electron acceptor + 4,6-dihydroxy-2-(hydroxymethyl)-3,5-dimethylbenzoate + H2O | several | - | KUM66914.1 | -
RXN-16074: no name ENZRXN-23348 | 4,6-dihydroxy-2-(hydroxymethyl)-3,5-dimethylbenzoate + H+ (PROTON_CCO-CYTOSOL) => 5,7-dihydroxy-4,6-dimethylphthalide + H2O | several | - | KUM66914.1 | -
RXN-16080: no name ENZRXN-23351 | a reduced electron acceptor + farnesyl-5,7-dihydroxy-4,6-dimethylphthalide + oxygen (OXYGEN-MOLECULE_CCO-CYTOSOL) => H2O + epoxyfarnesyl-5,7-dihydroxy-4,6-dimethylphthalide + an oxidized electron acceptor | several | - | KUM56065.1 or KUM58580.1 or KUM60117.1 | -

Genes: KUM66914.1, KUM57844.1, KUM64953.1, KUM56970.1, KUM59974.1, KUM56065.1, KUM58580.1, KUM60117.1